MapMan bin: Lipid metabolism > glycerolipid biosynthesis > phosphatidylcholine > choline homeostasis
Species: Capsicum annuum
Database: MapMan bin assignment (PLAZA 5.0)
Identifier: 5.2.5.5
Parent bin: Lipid metabolism > glycerolipid biosynthesis > phosphatidylcholine
Child terms with annotated genes: Lipid metabolism > glycerolipid biosynthesis > phosphatidylcholine > choline homeostasis > phosphocholine phosphatase (16); Lipid metabolism > glycerolipid biosynthesis > phosphatidylcholine > choline homeostasis > choline kinase (3)

Lipid metabolism > glycerolipid biosynthesis > phosphatidylcholine > choline homeostasis > phosphocholine phosphatase (16):
CAN.G1038.21, CAN.G1389.1, CAN.G1389.2, CAN.G1389.3, CAN.G290.25, CAN.G3864.1, CAN.G635.13, CAN.G635.14, CAN.G635.15, CAN.G831.6, CAN.G831.7, CAN.G831.9, CAN.G900.4, CAN.G900.5, CAN.G900.6, CAN.G900.8

Lipid metabolism > glycerolipid biosynthesis > phosphatidylcholine > choline homeostasis > choline kinase (3):
CAN.G1252.4 CAN.G144.1 CAN.G954.22
